Photosynthesis > photorespiration > aminotransferase activities > serine-glyoxylate transaminase
Lotus japonicus, MapMan bin assignment (MapMan store resource 543)

Identifier: 1.3.3.2
Parent bin: Photosynthesis > photorespiration > aminotransferase activities

Genes assigned to this bin (2):
- lotjagi6g1v0183300
- lotjagi1g1v0048200
